NF-kappa B signaling pathway - Artibeus jamaicensis (Jamaican fruit-eating bat)
KEGG pathway ajm04064
Organism: Artibeus jamaicensis (Jamaican fruit-eating bat) (Eukaryotes > Animals > Mammals > Chiroptera)
Projected from a reference pathway through KEGG orthologs, so not all of it need apply to this organism.
Class: Environmental Information Processing > Signal transduction

Nuclear factor-kappa B (NF-kappa B) is the generic name of a family of transcription factors that function as dimers and regulate genes involved in immunity, inflammation and cell survival. There are several pathways leading to NF-kappa B-activation. The canonical pathway is induced by tumour necrosis factor-alpha (TNF-alpha), interleukin-1 (IL-1) or byproducts of bacterial and viral infections. This pathway relies on IKK- mediated IkappaB-alpha phosphorylation on Ser32 and 36, leading to its degradation, which allows the p50/p65 NF-kappa B dimer to enter the nucleus and activate gene transcription. Atypical pathways are IKK-independent and rely on phosphorylation of IkappaB-alpha on Tyr42 or on Ser residues in IkappaB-alpha PEST domain. The non-canonical pathway is triggered by particular members of the TNFR superfamily, such as lymphotoxin-beta (LT-beta) or BAFF. It involves NIK and IKK-alpha-mediated p100 phosphorylation and processing to p52, resulting in nuclear translocation of p52/RelB heterodimers.

Interactions and regulation (reference wiring, genes placed by orthology):
- 119048495 [TRBV]/119048496 [TRBV] binds 119056005 [ZAP70].
- 119056005 [ZAP70] activates LAT by phosphorylation.
- LAT activates PLCG1.
- PRKCQ activates CARD10/CARD11/CARD14 by phosphorylation.
- IL1B/119045049 [IL1B] activates IL1R1/119047921 [IL1R1].
- IL1R1/119047921 [IL1R1] activates the complex of IRAK1/IRAK4 + MYD88 + TRAF6.
- The complex of IRAK1/IRAK4 + MYD88 + TRAF6 activates the complex of TAB1/TAB2/TAB3 + MAP3K7.
- SYK activates BTK by phosphorylation.
- The complex of BTK + BLNK activates PLCG2.
- PRKCB activates CARD10/CARD11/CARD14 by phosphorylation.
- TNF activates TNFRSF1A.
- TNFRSF1A activates the complex of TRAF2/TRAF5 + RIPK1 + TRADD.
- The complex of TRAF2/TRAF5 + RIPK1 + TRADD activates the complex of TAB1/TAB2/TAB3 + MAP3K7.
- EDA activates EDAR.
- EDAR binds EDARADD.
- EDARADD binds TRAF6.
- TRAF6 activates the complex of TAB1/TAB2/TAB3 + MAP3K7.
- EDA activates EDA2R.
- EDA2R binds the complex of TRAF3 + TRAF6.
- The complex of TRAF3 + TRAF6 activates the complex of TAB1/TAB2/TAB3 + MAP3K7.
- BIRC3/BIRC2 ubiquitinates RIPK1.
- CYLD inhibits TRAF6.
- MAP3K7 activates IKBKB by phosphorylation.
- IKBKB phosphorylates NFKBIA.
- NFKBIA dissociates from the complex of NFKB1 + RELA.
- The complex of NFKB1 + RELA induces expression of BIRC3/BIRC2, XIAP, BCL2L1, BCL2, GADD45B/GADD45G/GADD45A, TRAF1/TRAF2, BCL2A1, NFKB2, CXCL8/119052819 [IL8], IL1B/119045049 [IL1B], TNF, TNFAIP3, NFKBIA, PTGS2, 119061559 [CCL4]/119061574 [CCL4]/119062572 [CCL4], 119059310 [CXCL1_2_3]/119052818 [CXCL1_2_3] and VCAM1.
- NFKB1 induces expression of CFLAR/119047616 [CFLAR].
- CD14/119040610 [CD14] activates TLR4.
- TLR4 activates the complex of TIRAP + MYD88 and the complex of TICAM2 + TICAM1.
- The complex of TICAM2 + TICAM1 activates the complex of RIPK1 + TRAF6.
- The complex of RIPK1 + TRAF6 activates the complex of TAB1/TAB2/TAB3 + MAP3K7.
- The complex of TIRAP + MYD88 activates the complex of IRAK1/IRAK4 + TRAF6.
- The complex of IRAK1/IRAK4 + TRAF6 activates the complex of TAB1/TAB2/TAB3 + MAP3K7.
- TRIM25 ubiquitinates RIGI.
- RIGI activates TRAF2/TRAF6.
- TRAF2/TRAF6 activates the complex of TAB1/TAB2/TAB3 + MAP3K7.
- PPP1R13L inhibits RELA.
- CD40LG activates CD40.
- CD40 binds TRAF6 and the complex of TRAF2 + TRAF3.
- The complex of TRAF2 + TRAF3 activates MAP3K14.
- MAP3K14 activates CHUK by phosphorylation.
- CHUK activates NFKB2 by phosphorylation.
- BIRC3/BIRC2 ubiquitinates TRAF3.
- CSNK2A2 group (CSNK2A2, CSNK2A1, CSNK2B, 119061897 [CSNK2A], 119047018 [CSNK2A]) phosphorylates NFKBIA.
- NFKBIA dissociates from the complex of NFKB1 + RELA.
- The complex of NFKB1 + RELA induces expression of BCL2L1 and BCL2A1.
- NFKBIA dissociates from the complex of NFKB1 + RELA.
- The complex of NFKB1 + RELA induces expression of PLAU and BCL2L1.
- TNFSF11 activates TNFRSF11A.
- TNFRSF11A binds the complex of TRAF6 + TRAF2.
- The complex of TRAF6 + TRAF2 activates MAP3K14 and the complex of TAB1/TAB2/TAB3 + MAP3K7.
- The complex of LTA + LTB activates LTBR.
- LTBR binds the complex of TRAF2 + TRAF5 and the complex of TRAF2 + TRAF3.
- The complex of TRAF2 + TRAF5 activates MAP3K14.
- MAP3K14 activates the complex of TAB1/TAB2/TAB3 + MAP3K7.
- The complex of TRAF2 + TRAF3 activates MAP3K14.
- TNFSF14 activates LTBR.
- TNFSF13B activates TNFRSF13C.
- TNFRSF13C binds the complex of TRAF2 + TRAF3.
- The complex of TRAF2 + TRAF3 activates MAP3K14 and BTK.
- BTK activates the complex of IKBKG + CHUK + IKBKB.
- EDA2R binds the complex of TRAF3 + TRAF6.
- The complex of TRAF3 + TRAF6 activates MAP3K14.
- The complex of RELB + NFKB2 induces expression of CCL19, CCL21, CXCL12, TNFSF13B and ICAM1.

Genes:
- 119048495: T-cell receptor beta chain V region [K10785]
- 119048496: T-cell receptor beta chain V region [K10785]
- LCK (119052321): tyrosine-protein kinase Lck [K05856; EC 2.7.10.2]
- 119056005: tyrosine-protein kinase ZAP-70 [K07360; EC 2.7.10.2]
- LAT (119045357): linker for activation of T-cells family member 1 isoform X1 [K07362]
- PLCG1 (119063199): 1-phosphatidylinositol 4,5-bisphosphate phosphodiesterase gamma-1 isoform X3 [K01116; EC 3.1.4.11]
- PRKCQ (119056689): protein kinase C theta type isoform X1 [K18052; EC 2.7.11.13]
- SYK (119035131): tyrosine-protein kinase SYK isoform X1 [K05855; EC 2.7.10.2]
- LYN (119051466): tyrosine-protein kinase Lyn isoform X1 [K05854; EC 2.7.10.2]
- BLNK (119044513): B-cell linker protein isoform X1 [K07371]
- BTK (119038485): tyrosine-protein kinase BTK [K07370; EC 2.7.10.2]
- PLCG2 (119047103): 1-phosphatidylinositol 4,5-bisphosphate phosphodiesterase gamma-2 [K05859; EC 3.1.4.11]
- PRKCB (119043241): protein kinase C beta type isoform X1 [K19662; EC 2.7.11.13]
- CARD10 (119060374): caspase recruitment domain-containing protein 10 isoform X1 [K20912]
- CARD11 (119043798): caspase recruitment domain-containing protein 11 isoform X1 [K07367]
- CARD14 (119058531): caspase recruitment domain-containing protein 14 [K20913]
- BCL10 (119062899): B-cell lymphoma/leukemia 10 [K07368]
- MALT1 (119054107): mucosa-associated lymphoid tissue lymphoma translocation protein 1 isoform X1 [K07369; EC 3.4.22.-]
- 119045049: interleukin-1 beta-like [K04519]
- IL1B (119065847): interleukin-1 beta [K04519]
- IL1R1 (119047918): interleukin-1 receptor type 1 [K04386]
- 119047921: interleukin-1 receptor type 1-like [K04386]
- MYD88 (119051446): myeloid differentiation primary response protein MyD88 isoform X1 [K04729]
- IRAK1 (119053563): interleukin-1 receptor-associated kinase 1 [K04730; EC 2.7.11.1]
- IRAK4 (119061695): interleukin-1 receptor-associated kinase 4 isoform X1 [K04733; EC 2.7.11.1]
- TRAF6 (119036455): TNF receptor-associated factor 6 [K03175; EC 2.3.2.27]
- TNF (119053704): tumor necrosis factor isoform X1 [K03156]
- TNFRSF1A (119060225): tumor necrosis factor receptor superfamily member 1A isoform X1 [K03158]
- RIPK1 (119051788): receptor-interacting serine/threonine-protein kinase 1 isoform X1 [K02861; EC 2.7.11.1]
- TRADD (119061887): tumor necrosis factor receptor type 1-associated DEATH domain protein isoform X2 [K03171]
- TRAF2 (119036073): TNF receptor-associated factor 2 isoform X1 [K03173; EC 2.3.2.27]
- TRAF5 (119043073): TNF receptor-associated factor 5 isoform X1 [K09849]
- BIRC3 (119054065): baculoviral IAP repeat-containing protein 3 [K16060]
- BIRC2 (119054066): baculoviral IAP repeat-containing protein 2 [K16060]
- EDA (119040219): ectodysplasin-A isoform X1 [K05480]
- EDAR (119044128): tumor necrosis factor receptor superfamily member EDAR [K05162]
- EDARADD (119065952): ectodysplasin-A receptor-associated adapter protein [K23324]
- CYLD (119046463): ubiquitin carboxyl-terminal hydrolase CYLD isoform X1 [K08601; EC 3.4.19.12]
- EDA2R (119042072): tumor necrosis factor receptor superfamily member 27 [K05163]
- RIGI (119060014): antiviral innate immune response receptor RIG-I [K12646; EC 5.6.2.6]
- TRIM25 (119062650): E3 ubiquitin/ISG15 ligase TRIM25 [K10652; EC 2.3.2.27]
- LBP (119063263): lipopolysaccharide-binding protein [K05399]
- 119040610: monocyte differentiation antigen CD14-like [K04391]
- CD14 (119051069): monocyte differentiation antigen CD14 [K04391]
- TLR4 (119056324): toll-like receptor 4 isoform X1 [K10160]
- LY96 (119053418): lymphocyte antigen 96 isoform X1 [K05400]
- TIRAP (119041089): toll/interleukin-1 receptor domain-containing adapter protein isoform X1 [K05403]
- TICAM2 (119062550): TIR domain-containing adapter molecule 2-like [K05409]
- TICAM1 (119063741): TIR domain-containing adapter molecule 1 [K05842]
- CD40LG (119058100): CD40 ligand [K03161]
- CD40 (119063314): tumor necrosis factor receptor superfamily member 5 isoform X1 [K03160]
- TRAF3 (119037870): TNF receptor-associated factor 3 isoform X1 [K03174]
- TNFSF11 (119042868): tumor necrosis factor ligand superfamily member 11 [K05473]
- TNFRSF11A (119057577): tumor necrosis factor receptor superfamily member 11A isoform X1 [K05147]
- LTA (119053713): lymphotoxin-alpha isoform X1 [K05468]
- LTB (119053709): lymphotoxin-beta isoform X1 [K03157]
- TNFSF14 (119063817): tumor necrosis factor ligand superfamily member 14 [K05477]
- LTBR (119060191): tumor necrosis factor receptor superfamily member 3 [K03159]
- MAP3K14 (119061562): mitogen-activated protein kinase kinase kinase 14 [K04466; EC 2.7.11.25]
- MAP3K7 (119041421): mitogen-activated protein kinase kinase kinase 7 isoform X1 [K04427; EC 2.7.11.25]
- TAB1 (119060232): TGF-beta-activated kinase 1 and MAP3K7-binding protein 1 isoform X1 [K04403]
- TAB2 (119057909): TGF-beta-activated kinase 1 and MAP3K7-binding protein 2 isoform X1 [K04404]
- TAB3 (119035636): TGF-beta-activated kinase 1 and MAP3K7-binding protein 3 [K12793]
- TNFSF13B (119042870): tumor necrosis factor ligand superfamily member 13B [K05476]
- TNFRSF13C (119060518): tumor necrosis factor receptor superfamily member 13C [K05151]
- IKBKG (119053789): NF-kappa-B essential modulator isoform X1 [K07210]
- CHUK (119064546): inhibitor of nuclear factor kappa-B kinase subunit alpha isoform X1 [K04467; EC 2.7.11.10]
- IKBKB (119047140): inhibitor of nuclear factor kappa-B kinase subunit beta isoform X1 [K07209; EC 2.7.11.10]
- PARP1 (119044455): poly [ADP-ribose] polymerase 1 [K24070; EC 2.4.2.30]
- PIAS4 (119063767): E3 SUMO-protein ligase PIAS4 [K16065; EC 2.3.2.27]
- UBE2I (119058198): SUMO-conjugating enzyme UBC9 [K10577]
- ATM (119059255): serine-protein kinase ATM isoform X1 [K04728; EC 2.7.11.1]
- PIDD1 (119062202): p53-induced death domain-containing protein 1 isoform X1 [K10130]
- ERC1 (119045174): ELKS/Rab6-interacting/CAST family member 1 [K16072]
- NFKBIA (119062929): NF-kappa-B inhibitor alpha [K04734]
- NFKB1 (119057921): nuclear factor NF-kappa-B p105 subunit isoform X1 [K02580]
- RELA (119050282): transcription factor p65 [K04735]
- PPP1R13L (119051334): relA-associated inhibitor isoform X1 [K27356]
- 119047616: LOW QUALITY PROTEIN: CASP8 and FADD-like apoptosis regulator [K04724]
- CFLAR (119065514): CASP8 and FADD-like apoptosis regulator isoform X1 [K04724]
- XIAP (119055846): E3 ubiquitin-protein ligase XIAP [K04725; EC 2.3.2.27]
- BCL2L1 (119047720): bcl-2-like protein 1 [K04570]
- BCL2 (119057575): apoptosis regulator Bcl-2 isoform X1 [K02161]
- GADD45B (119043594): growth arrest and DNA damage-inducible protein GADD45 beta [K04402]
- GADD45G (119063423): growth arrest and DNA damage-inducible protein GADD45 gamma [K04402]
- GADD45A (119049327): growth arrest and DNA damage-inducible protein GADD45 alpha [K04402]
- TRAF1 (119035933): TNF receptor-associated factor 1 [K03172]
- BCL2A1 (119057261): bcl-2-related protein A1 [K02162]
- NFKB2 (119059672): nuclear factor NF-kappa-B p100 subunit isoform X1 [K04469]
- CXCL8 (119052814): interleukin-8 [K10030]
- 119052819: C-X-C motif chemokine 15-like [K10030]
- TNFAIP3 (119051859): tumor necrosis factor alpha-induced protein 3 isoform X1 [K11859; EC 3.4.19.12]
- PTGS2 (119059729): prostaglandin G/H synthase 2 [K11987; EC 1.14.99.1]
- 119061559: C-C motif chemokine 4-like [K12964]
- 119061574: C-C motif chemokine 4 [K12964]
- 119062572: C-C motif chemokine 4 [K12964]
- 119059310: growth-regulated protein homolog gamma-like [K05505]
- 119052818: growth-regulated protein homolog isoform X1 [K05505]
- VCAM1 (119054911): vascular cell adhesion protein 1 isoform X1 [K06527]
- PLAU (119038163): urokinase-type plasminogen activator [K01348; EC 3.4.21.73]
- CSNK2A2 (119046402): casein kinase II subunit alpha' [K03097; EC 2.7.11.1]
- 119061897: casein kinase II subunit alpha-2-like [K03097; EC 2.7.11.1]
- 119047018: casein kinase II subunit alpha-2 [K03097; EC 2.7.11.1]
- CSNK2A1 (119047707): LOW QUALITY PROTEIN: casein kinase II subunit alpha [K03097; EC 2.7.11.1]
- CSNK2B (119053760): casein kinase II subunit beta [K03115]
- RELB (119051344): transcription factor RelB isoform X1 [K09253]
- CCL19 (119053844): C-C motif chemokine 19 [K05512]
- CCL21 (119053843): C-C motif chemokine 21 [K16062]
- CXCL12 (119044080): stromal cell-derived factor 1 isoform X1 [K10031]
- ICAM1 (119037076): intercellular adhesion molecule 1 [K06490]

Compounds on the reference map, across all species:
Calcium cation; Diacylglycerol; D-myo-Inositol 1,4,5-trisphosphate

Related pathways:
- Proteasome; Calcium signaling pathway; Cytokine-cytokine receptor interaction; Ubiquitin mediated proteolysis; Apoptosis; Osteoclast differentiation; Toll-like receptor signaling pathway; RIG-I-like receptor signaling pathway; T cell receptor signaling pathway; B cell receptor signaling pathway
